RNA processing > RNA splicing > U6-associated LSm accessory ribonucleoprotein complex > LSm8 component
Arabidopsis thaliana, MapMan bin assignment (Mercator4 X4, Ensembl Plants 39)

Identifier: 16.4.3.8
Parent bin: RNA processing > RNA splicing > U6-associated LSm accessory ribonucleoprotein complex

Genes assigned to this bin (1):
- LSM8 (Small nuclear ribonucleoprotein family protein)
